Pathway: Terpenoid backbone biosynthesis - Ornithinimicrobium avium
KEGG pathway orn00900
Organism: Ornithinimicrobium avium (Prokaryotes > Bacteria > Actinomycetota > Ornithinimicrobium)
Derived from the reference map by orthology, which does not show that the pathway is active here.
Only part of this genome's gene assignments is listed here.
Class: Metabolism > Metabolism of terpenoids and polyketides

[C5 isoprenoid biosynthesis, non-mevalonate pathway (module M00096, complete in this genome)]
1. D-Glyceraldehyde 3-phosphate + Pyruvate <=> 1-Deoxy-D-xylulose 5-phosphate. Pyruvate + D-Glyceraldehyde 3-phosphate <=> 1-Deoxy-D-xylulose 5-phosphate + CO2 (R05636, EC 2.2.1.7). Catalysed by 1-deoxy-D-xylulose-5-phosphate synthase: dxs (DV701_03785).
2. 1-Deoxy-D-xylulose 5-phosphate => 2-C-Methyl-D-erythritol 4-phosphate. 2-C-Methyl-D-erythritol 4-phosphate + NADP+ <=> 1-Deoxy-D-xylulose 5-phosphate + NADPH + H+ (R05688, EC 1.1.1.267). Catalysed by 1-deoxy-D-xylulose-5-phosphate reductoisomerase: DV701_00760.
3. 2-C-Methyl-D-erythritol 4-phosphate => 4-(Cytidine 5'-diphospho)-2-C-methyl-D-erythritol. 2-C-Methyl-D-erythritol 4-phosphate + CTP <=> 4-(Cytidine 5'-diphospho)-2-C-methyl-D-erythritol + Diphosphate (R05633, EC 2.7.7.60). Catalysed by 2-C-methyl-D-erythritol 4-phosphate cytidylyltransferase: ispD (DV701_08480).
4. 4-(Cytidine 5'-diphospho)-2-C-methyl-D-erythritol => 2-Phospho-4-(cytidine 5'-diphospho)-2-C-methyl-D-erythritol. 4-(Cytidine 5'-diphospho)-2-C-methyl-D-erythritol + ATP <=> 2-Phospho-4-(cytidine 5'-diphospho)-2-C-methyl-D-erythritol + ADP (R05634, EC 2.7.1.148). Catalysed by 4-diphosphocytidyl-2-C-methyl-D-erythritol kinase: DV701_15250.
5. 2-Phospho-4-(cytidine 5'-diphospho)-2-C-methyl-D-erythritol => 2-C-Methyl-D-erythritol 2,4-cyclodiphosphate. 2-Phospho-4-(cytidine 5'-diphospho)-2-C-methyl-D-erythritol <=> 2-C-Methyl-D-erythritol 2,4-cyclodiphosphate + CMP (R05637, EC 4.6.1.12). Catalysed by 2-C-methyl-D-erythritol 2,4-cyclodiphosphate synthase: DV701_08475.
6. 2-C-Methyl-D-erythritol 2,4-cyclodiphosphate => 1-Hydroxy-2-methyl-2-butenyl 4-diphosphate. 2-C-Methyl-D-erythritol 2,4-cyclodiphosphate + 2 Reduced ferredoxin <=> 1-Hydroxy-2-methyl-2-butenyl 4-diphosphate + H2O + 2 Oxidized ferredoxin (R08689, EC 1.17.7.1). Catalysed by (E)-4-hydroxy-3-methylbut-2-enyl-diphosphate synthase: DV701_00770. Alternatively: 1-Hydroxy-2-methyl-2-butenyl 4-diphosphate + H2O + Oxidized flavodoxin <=> 2-C-Methyl-D-erythritol 2,4-cyclodiphosphate + Reduced flavodoxin (R10859, EC 1.17.7.3). Catalysed by (E)-4-hydroxy-3-methylbut-2-enyl-diphosphate synthase: DV701_00770.
7. 1-Hydroxy-2-methyl-2-butenyl 4-diphosphate => Isopentenyl diphosphate. 1-Hydroxy-2-methyl-2-butenyl 4-diphosphate + 2 Reduced ferredoxin + 2 H+ <=> Isopentenyl diphosphate + 2 Oxidized ferredoxin + H2O (R05884, EC 1.17.7.4). Catalysed by 4-hydroxy-3-methylbut-2-en-1-yl diphosphate reductase: DV701_17135.
8. Isopentenyl diphosphate <=> Dimethylallyl diphosphate (R01123, EC 5.3.3.2). Catalysed by isopentenyl-diphosphate Delta-isomerase: DV701_01025.

[C10-C20 isoprenoid biosynthesis, bacteria (module M00364, complete in this genome)]
1. Dimethylallyl diphosphate + Isopentenyl diphosphate => Geranyl diphosphate. Dimethylallyl diphosphate + Isopentenyl diphosphate <=> Diphosphate + Geranyl diphosphate (R01658, EC 2.5.1.1). Catalysed by geranylgeranyl diphosphate synthase, type I: DV701_05100, DV701_12470; geranylgeranyl diphosphate synthase, type II: DV701_13655.
2. Geranyl diphosphate + Isopentenyl diphosphate => trans,trans-Farnesyl diphosphate. Geranyl diphosphate + Isopentenyl diphosphate <=> Diphosphate + trans,trans-Farnesyl diphosphate (R02003, EC 2.5.1.10). Catalysed by geranylgeranyl diphosphate synthase, type I: DV701_05100, DV701_12470; geranylgeranyl diphosphate synthase, type II: DV701_13655.
3. trans,trans-Farnesyl diphosphate + Isopentenyl diphosphate => Geranylgeranyl diphosphate. trans,trans-Farnesyl diphosphate + Isopentenyl diphosphate <=> Diphosphate + Geranylgeranyl diphosphate (R02061, EC 2.5.1.29). Catalysed by geranylgeranyl diphosphate synthase, type I: DV701_05100, DV701_12470; geranylgeranyl diphosphate synthase, type II: DV701_13655.

[C5 isoprenoid biosynthesis, mevalonate pathway (module M00095, partly present)]
1. Acetyl-CoA <=> Acetoacetyl-CoA. 2 Acetyl-CoA <=> CoA + Acetoacetyl-CoA (R00238, EC 2.3.1.9). Catalysed by acetyl-CoA C-acetyltransferase: DV701_02870, DV701_08190, DV701_15445, DV701_16675.
2. Acetoacetyl-CoA + Acetyl-CoA => (S)-3-Hydroxy-3-methylglutaryl-CoA. Reaction R01978.
3. (S)-3-Hydroxy-3-methylglutaryl-CoA => (R)-Mevalonate. (R)-Mevalonate + CoA + 2 NADP+ <=> (S)-3-Hydroxy-3-methylglutaryl-CoA + 2 NADPH + 2 H+ (R02082, EC 1.1.1.34). Catalysed by hydroxymethylglutaryl-CoA reductase (NADPH): DV701_01030.
4. (R)-Mevalonate => (R)-5-Phosphomevalonate. ATP + (R)-Mevalonate <=> ADP + (R)-5-Phosphomevalonate (R02245, EC 2.7.1.36). Catalysed by mevalonate kinase: mvk (DV701_01010).
5. (R)-5-Phosphomevalonate => (R)-5-Diphosphomevalonate. ATP + (R)-5-Phosphomevalonate <=> ADP + (R)-5-Diphosphomevalonate (R03245, EC 2.7.4.2). Catalysed by phosphomevalonate kinase: DV701_01020.
6. (R)-5-Diphosphomevalonate => Isopentenyl diphosphate. ATP + (R)-5-Diphosphomevalonate <=> ADP + Orthophosphate + Isopentenyl diphosphate + CO2 (R01121, EC 4.1.1.33). Catalysed by diphosphomevalonate decarboxylase: mvaD (DV701_01015).
7. Isopentenyl diphosphate <=> Dimethylallyl diphosphate. Reaction R01123 (DV701_01025), as in step 8 of module M00096.

[Further reactions]
- (S)-3-Hydroxy-3-methylglutaryl-CoA <=> (R)-Mevalonate. (R)-Mevalonate + CoA + 2 NAD+ <=> (S)-3-Hydroxy-3-methylglutaryl-CoA + 2 NADH + 2 H+ (R02081, EC 1.1.1.88). Catalysed by hydroxymethylglutaryl-CoA reductase: DV701_06365.
- Geranyl diphosphate + Isopentenyl diphosphate => 2-cis,6-trans-Farnesyl diphosphate. Geranyl diphosphate + Isopentenyl diphosphate <=> 2-cis,6-trans-Farnesyl diphosphate + Diphosphate (R08528, EC 2.5.1.68). Catalysed by short-chain Z-isoprenyl diphosphate synthase: DV701_15515.
- 1-Hydroxy-2-methyl-2-butenyl 4-diphosphate => Dimethylallyl diphosphate. Dimethylallyl diphosphate + 2 Oxidized ferredoxin + H2O <=> 1-Hydroxy-2-methyl-2-butenyl 4-diphosphate + 2 Reduced ferredoxin + 2 H+ (R08210, EC 1.17.7.4). Catalysed by 4-hydroxy-3-methylbut-2-en-1-yl diphosphate reductase: DV701_17135.
- trans,trans-Farnesyl diphosphate => di-trans,poly-cis-Undecaprenyl diphosphate. trans,trans-Farnesyl diphosphate + 8 Isopentenyl diphosphate <=> di-trans,poly-cis-Undecaprenyl diphosphate + 8 Diphosphate (R06447, EC 2.5.1.31). Catalysed by undecaprenyl diphosphate synthase: DV701_01260.

[Modules complete in this genome]
- C10-C20 isoprenoid biosynthesis, bacteria (M00364)
- C10-C20 isoprenoid biosynthesis, archaea (M00365)
- C5 isoprenoid biosynthesis, non-mevalonate pathway (M00096)
